Drug-mediated inhibition of MET activation

Organism: Canis familiaris
Source: Reactome R-CFA-9734091

Inferred computationally, by protein orthology, from the curated human pathway; names of forms and residue numbers follow that pathway's proteins.

Part of: Negative regulation of MET activity

References, PMID: 29674709

Steps (the source gives no order):

1. Anti-MET recombinant therapeutic antibodies bind MET
Equation: MET [plasma membrane] + Anti-MET MAbs [extracellular region] -> Anti-MET MAbs:MET [plasma membrane]
Where:
  Anti-MET MAbs = any of MetMAb (8966), LY-2875358 (7748), ARGX-111 (C113802), SAIT301 (C119619)
  Anti-MET MAbs:MET = complex of MET, Anti-MET MAbs
References, PMID: 25231402, 23882082, 29674709, 26141862, 23208509, 24722284

2. Anti-MET small tyrosine kinase inhibitors bind MET
Equation: 2 Anti-MET TKIs [cytosol] + HGF:MET dimer [plasma membrane] -> HGF:MET dimer:TKIs [plasma membrane]
Where:
  Anti-MET TKIs = any of AMG-337, BMS-777607, XL184, INC280, PF2341066, XL 880, MGCD-265, E-7050, MK-2461, PHA-665752, AZD-6094, SGX-523, SU11274, tepotinib, MP470, OMO-1, ARQ-197
  AMG-337 = AMG-337 [Guide to Pharmacology:8913]
  BMS-777607 = BMS-777607 [Guide to Pharmacology:7953]
  XL184 = cabozantinib [Guide to Pharmacology:5887]
  INC280 = capmatinib [Guide to Pharmacology:7904]
  PF2341066 = crizotinib [Guide to Pharmacology:4903]
  XL 880 = foretinib [Guide to Pharmacology:5679]
  MGCD-265 = glesatinib [Guide to Pharmacology:9133]
  E-7050 = golvatinib [Guide to Pharmacology:7956]
  MK-2461 = MK-2461 [Guide to Pharmacology:7962]
  PHA-665752 = PHA-665752 [Guide to Pharmacology:5700]
  AZD-6094 = savolitinib [Guide to Pharmacology:9918]
  SGX-523 = SGX-523 [Guide to Pharmacology:5709]
  SU11274 = SU11274 [Guide to Pharmacology:5057]
  tepotinib = tepotinib [Guide to Pharmacology:8293]
  MP470 = amuvatinib [Guide to Pharmacology:7932]
  OMO-1 = OMO-1 [Guide to Pharmacology:10507]
  ARQ-197 = tivantinib [Guide to Pharmacology:7948]
  HGF:MET dimer = complex of 2 HGF dimer:MET
  HGF dimer:MET = complex of HGF dimer, MET
  HGF dimer = complex of HGF(495-728), HGF(32-494)
  HGF:MET dimer:TKIs = complex of 2 Anti-MET TKIs, HGF:MET dimer
References, PMID: 21926191, 17483355, 31940916, 14500382, 24233399, 24326130, 28765324, 19260711, 17325667, 20484018, 23532890, 19808973, 21918175, 21655918, 29674709, 19934279, 30934578, 33731699, 24700742, 25248999, 20145145, 28131876, 27196782, 25148209, 19832844, 14612533

Genes (6): 7748, 8966, C113802, C119619, HGF, MET